A KEGG organism pathway
Organism: Rosistilla ulvae (Prokaryotes > Bacteria > Planctomycetota > Rosistilla)
Genes are placed on KEGG's reference pathway by orthology. The organism may not use every step.

## Reactions
  L-Aspartate => 4-Phospho-L-aspartate. ATP + L-Aspartate <=> ADP + 4-Phospho-L-aspartate (R00480, EC 2.7.2.4). Catalysed by aspartate kinase: lysC (EC9_34760).
  Sulfate => Adenylyl sulfate. ATP + Sulfate <=> Diphosphate + Adenylyl sulfate (R00529, EC 2.7.7.4). Catalysed by bifunctional enzyme CysN/CysC: cysNC (EC9_16760); sulfate adenylyltransferase subunit 2: cysD (EC9_16750).
  Pyruvate + L-Aspartate 4-semialdehyde => (2S,4S)-4-Hydroxy-2,3,4,5-tetrahydrodipicolinate. L-Aspartate 4-semialdehyde + Pyruvate <=> (2S,4S)-4-Hydroxy-2,3,4,5-tetrahydrodipicolinate + H2O (R10147, EC 4.3.3.7). Catalysed by 4-hydroxy-tetrahydrodipicolinate synthase: yagE_1 (EC9_26750), yagE_2 (EC9_32870), dapA_4 (EC9_39910), yagE_3 (EC9_41260), dapA_5 (EC9_45530), dapA_6 (EC9_47030), yagE_5 (EC9_53000).
  (2S,4S)-4-Hydroxy-2,3,4,5-tetrahydrodipicolinate => 2,3,4,5-Tetrahydrodipicolinate. 2,3,4,5-Tetrahydrodipicolinate + NAD+ + H2O <=> (2S,4S)-4-Hydroxy-2,3,4,5-tetrahydrodipicolinate + NADH + H+ (R04198, EC 1.17.1.8). Catalysed by 4-hydroxy-tetrahydrodipicolinate reductase: dapB (EC9_08940).
  (2S,4S)-4-Hydroxy-2,3,4,5-tetrahydrodipicolinate => 2,3,4,5-Tetrahydrodipicolinate. 2,3,4,5-Tetrahydrodipicolinate + NADP+ + H2O <=> (2S,4S)-4-Hydroxy-2,3,4,5-tetrahydrodipicolinate + NADPH + H+ (R04199, EC 1.17.1.8). Catalysed by 4-hydroxy-tetrahydrodipicolinate reductase: dapB.

## Other genes on the map
  asd (EC9_08380): Aspartate-semialdehyde dehydrogenase [K00133; EC 1.2.1.11]

The pathway described above: Monobactam biosynthesis - Rosistilla ulvae
KEGG pathway ruv00261
Class: Metabolism > Biosynthesis of other secondary metabolites
